Urea degradation in Streptomyces mimosae

Class: Nitrogen metabolism. Proteins placed by automatic annotation (unreviewed entries).

Sub-pathway: CO(2) and NH(3) from urea (urease route)
Step 1 of 1: urease (EC 3.5.1.5). Genes: ureC (FH607_028570, A0A5N5ZSK3), ureB (FH607_028575, A0A5N5ZUC2), ureA (FH607_028580, A0A5N5ZUG1)
  urea + 2 H2O + H(+) = hydrogencarbonate + 2 NH4(+) [RHEA:20557]
